Pathway: Maturity onset diabetes of the young - Ochotona curzoniae (black-lipped pika)
KEGG pathway ocz04950
Organism: Ochotona curzoniae (black-lipped pika) (Eukaryotes > Animals > Mammals > Lagomorpha)
The steps and any description are KEGG's general ones. This genome's genes are matched to them by orthology.
Class: Human Diseases > Endocrine and metabolic disease

Interactions and regulation (reference wiring, genes placed by orthology)
  HHEX acts indirectly on PDX1.
  PDX1 induces expression of NR5A2.
  ONECUT1 induces expression of PDX1.
  ONECUT1 induces expression of HNF1B and NEUROG3.
  NEUROG3 induces expression of NKX2-2, PAX6, PAX4 and NEUROD1.
  NKX2-2 acts indirectly on NKX6-1.
  HES1 inhibits NEUROG3.
  FOXA2 induces expression of PDX1.
  PDX1 induces expression of NKX6-1 and HNF4A.
  HNF4A induces expression of PKLR and SLC2A2.
  MAFA induces expression of PDX1 and INS.
  PAX6 induces expression of PDX1, GCK and INS.
  HNF1A/121168021 [TCF1] induces expression of HNF4A, HNF4G and FOXA3/121153823 [FOXA3].
  NKX2-2 induces expression of INS and GCK.
  NEUROD1 induces expression of INS and GCK.

Genes
  INS (121150300): insulin [K04526]
  HES1 (121171202): hairy and enhancer of split 1 [K06054]
  HNF4A (121157087): hepatocyte nuclear factor 4-alpha [K07292]
  SLC2A2 (121171285): MFS transporter, SP family, solute carrier family 2 (facilitated glucose transporter), member 2 [K07593]
  PDX1 (121156286): insulin promoter factor 1 [K07594]
  MAFA (121163851): transcription factor MAFA [K07595]
  HHEX (121149757): homeobox protein HEX [K08024]
  ONECUT1 (121149088): one cut domain, family member 1 (hepatocyte nuclear factor 6) [K08026]
  NR5A2 (121159932): nuclear receptor subfamily 5 group A member 2 [K08027]
  NEUROG3 (121153496): neurogenin 3 [K08028]
  NKX2-2 (121157158): homeobox protein Nkx-2.2 [K08029]
  NKX6-1 (121147456): homeobox protein Nkx-6.1 [K08030]
  PAX6 (121156399): paired box protein 6 [K08031]
  PAX4 (121170978): paired box protein 4 [K08032]
  NEUROD1 (121150923): neurogenic differentiation factor 1 [K08033]
  HNF1B (121169818): transcription factor 2, hepatocyte nuclear factor 1-beta [K08034]
  FOXA2 (121157156): forkhead box protein A2, hepatocyte nuclear factor 3-beta [K08035]
  121168021: transcription factor 1, hepatocyte nuclear factor 1-alpha [K08036]
  HNF1A (121171919): transcription factor 1, hepatocyte nuclear factor 1-alpha [K08036]
  HNF4G (121166421): hepatocyte nuclear factor 4-gamma [K08037]
  121153823: forkhead box protein A3, hepatocyte nuclear factor 3-gamma [K08038]
  FOXA3 (121166934): forkhead box protein A3, hepatocyte nuclear factor 3-gamma [K08038]
  BHLHA15 (121162787): class A basic helix-loop-helix protein 15 [K08040]
  PKLR (121168452): (RefSeq) pyruvate kinase PKLR [K12406; EC 2.7.1.40]
  GCK (121145705): glucokinase [K12407; EC 2.7.1.2]
  RFX6 (121146075): regulatory factor X 6 [K19521]
